LPS lipid A biosynthesis in Orlajensenia leifsoniae

Class: Bacterial outer membrane biogenesis. Proteins placed by automatic annotation (unreviewed entries).

Member: UDP-N-acetylglucosamine diphosphorylase (EC 2.7.7.23); glucosamine-1-phosphate N-acetyltransferase (EC 2.3.1.157). Genes: glmU (E4M00_00050, A0A4Y9R5L9)
  N-acetyl-alpha-D-glucosamine 1-phosphate + UTP + H(+) = UDP-N-acetyl-alpha-D-glucosamine + diphosphate [RHEA:13509]
  alpha-D-glucosamine 1-phosphate + acetyl-CoA = N-acetyl-alpha-D-glucosamine 1-phosphate + CoA + H(+) [RHEA:13725]
